Histidine metabolism in Marinobacter sp. BSs20148
Subsystem of Path2Models BMID000000142229, a genome-scale metabolic model of Marinobacter sp. BSs20148. It holds 12 reactions and 13 genes.
The model assigns no subsystems; reactions are grouped by the KEGG pathway of their KEGG reaction, so a group may be only a fragment of its pathway. Arrows are two-way because the pipeline did not curate directions.

1. 1-(5-phospho-D-ribosyl)-ATP:diphosphate phospho-alpha-D-ribosyl-transferase (MNXR55088_i), EC 2.4.2.17
   ATP + 5-phosphoribosyl diphosphate <=> diphosphate(3-) + 1-(5-phospho-D-ribosyl)-ATP  (intracellular)
   Genes: MRBBS_2684 or MRBBS_2749

2. Phosphoribosyl-ATP pyrophosphohydrolase (MNXR4426_i), EC 3.6.1.31
   H(+) + diphosphate(3-) + 1-(5-phosphoribosyl)-5'-AMP <=> 1-(5-phospho-D-ribosyl)-ATP + H2O  (intracellular)
   Genes: MRBBS_3462

3. D-erythro-1-(Imidazol-4-yl)glycerol 3-phosphate hydro-lyase (MNXR3090_i), EC 4.2.1.19
   3-(imidazol-4-yl)-2-oxopropyl phosphate(2-) + H2O <=> D-erythro-1-(imidazol-4-yl)glycerol 3-phosphate(2-)  (intracellular)
   Genes: MRBBS_3227

4. R04558 (MNXR31741_i), EC 2.4.2.-, 4.1.3.-
   H(+) + D-erythro-1-(imidazol-4-yl)glycerol 3-phosphate(2-) + 5-amino-1-(5-phospho-D-ribosyl)imidazole-4-carboxamide(2-) + L-glutamate <=> 5-[(5-phospho-1-deoxy-D-ribulos-1-ylimino)methylamino]-1-(5-phospho-D-ribosyl)imidazole-4-carboxamide + L-glutamine zwitterion  (intracellular)
   Genes: MRBBS_3224 or MRBBS_3226

5. N-(5'-Phospho-D-ribosylformimino)-5-amino-1- (5''-phospho-D-ribosyl)-4-imidazolecarboxamide ketol-isomerase (MNXR4439_i), EC 5.3.1.16
   1-(5-phospho-D-ribosyl)-5-[(5-phospho-D-ribosylamino)methylideneamino]imidazole-4-carboxamide(4-) <=> 5-[(5-phospho-1-deoxy-D-ribulos-1-ylimino)methylamino]-1-(5-phospho-D-ribosyl)imidazole-4-carboxamide  (intracellular)
   Genes: MRBBS_3225

6. 1-(5-phospho-D-ribosyl)-AMP 1,6-hydrolase (MNXR4424_i), EC 3.5.4.19
   1-(5-phospho-D-ribosyl)-5-[(5-phospho-D-ribosylamino)methylideneamino]imidazole-4-carboxamide(4-) <=> 1-(5-phosphoribosyl)-5'-AMP + H2O  (intracellular)
   Genes: MRBBS_3461

7. N-Formimino-L-glutamate formiminohydrolase (MNXR33152_i), EC 3.5.3.8
   H2O + N-formimidoyl-L-glutamate(1-) <=> formamide + L-glutamate  (intracellular)
   Genes: MRBBS_2089

8. 5-Amino-2-oxopentanoate:2-oxoglutarate aminotransferase (MNXR31722_i), EC 2.6.1.9
   3-(imidazol-4-yl)-2-oxopropyl phosphate(2-) + L-glutamate <=> L-histidinol phosphate(1-) + 2-oxoglutarate  (intracellular)
   Genes: MRBBS_1522 or MRBBS_2682

9. 5-Formiminotetrahydrofolate:L-glutamate N-formiminotransferase (MNXR32839_i), EC 2.1.2.5, 4.3.1.4
   L-glutamate + 5-formimidoyltetrahydrofolate(2-) <=> N-formimidoyl-L-glutamate(1-) + (6S)-5,6,7,8-tetrahydrofolate  (intracellular)
   Genes: MRBBS_2089

10. Imidazole acetaldehyde:NAD+ oxidoreductase (MNXR3098_i), EC 1.2.1.3
   2 H(+) + NADH(2-) + imidazole-4-acetate <=> imidazole-4-acetaldehyde + H2O + NAD(+)  (intracellular)
   Genes: MRBBS_1100

11. L-histidinal:NAD+ oxidoreductase (MNXR59227_i), EC 1.1.1.23
   H2O + L-histidinal + NAD(+) <=> 2 H(+) + NADH(2-) + L-histidine zwitterion  (intracellular)
   Genes: MRBBS_2683

12. L-Histidinol:NAD+ oxidoreductase (MNXR58251_i), EC 1.1.1.23
   H(+) + NADH(2-) + L-histidinal <=> L-histidinol(1+) + NAD(+)  (intracellular)
   Genes: MRBBS_2683